Glycolysis in Streptomyces odorifer

Class: Carbohydrate degradation. Proteins placed by automatic annotation (unreviewed entries).

Sub-pathway: D-glyceraldehyde 3-phosphate and glycerone phosphate from D-glucose
Step 2 of 4: glucose-6-phosphate isomerase (EC 5.3.1.9). Genes: pgi (G6W59_21095, A0A7Y6CD57)
  alpha-D-glucose 6-phosphate = beta-D-fructose 6-phosphate [RHEA:11816]
Step 3 of 4: 6-phosphofructokinase (EC 2.7.1.11). Genes: pfkA (G6W59_13740, A0A7Y6C961), pfkA (G6W59_19245, A0A7Y6CBF2)
  beta-D-fructose 6-phosphate + ATP = beta-D-fructose 1,6-bisphosphate + ADP + H(+) [RHEA:16109]
Step 4 of 4: fructose-bisphosphate aldolase (EC 4.1.2.13). Genes: fbaA (G6W59_16940, A0A7Y6CBY9)
  beta-D-fructose 1,6-bisphosphate = D-glyceraldehyde 3-phosphate + dihydroxyacetone phosphate [RHEA:14729]

Sub-pathway: D-glyceraldehyde 3-phosphate from glycerone phosphate
Step 1 of 1: triose-phosphate isomerase (EC 5.3.1.1). Genes: tpiA (G6W59_21080, A0A7Y6CBV2)
  D-glyceraldehyde 3-phosphate = dihydroxyacetone phosphate [RHEA:18585]

Sub-pathway: pyruvate from D-glyceraldehyde 3-phosphate
Step 2 of 5: phosphoglycerate kinase (EC 2.7.2.3). Genes: pgk (G6W59_21075, A0A7Y6CC05)
  (2R)-3-phosphoglycerate + ATP = (2R)-3-phospho-glyceroyl phosphate + ADP [RHEA:14801]
Step 3 of 5: phosphoglycerate mutase (2,3-diphosphoglycerate-dependent) (EC 5.4.2.11); phosphoglycerate mutase (2,3-diphosphoglycerate-independent) (EC 5.4.2.12). Genes: gpmA (G6W59_22160, A0A7Y6CCG3)
  (2R)-2-phosphoglycerate = (2R)-3-phosphoglycerate [RHEA:15901]
Step 4 of 5: phosphopyruvate hydratase (EC 4.2.1.11). Genes: eno (G6W59_06840, A0A7Y6C7F0), eno (G6W59_05850, A0A7Y6F0Z7)
  (2R)-2-phosphoglycerate = phosphoenolpyruvate + H2O [RHEA:10164]
Step 5 of 5: pyruvate kinase (EC 2.7.1.40). Genes: pyk (G6W59_20815, A0A7Y6F377), pyk (G6W59_30070, A0A7Y6F5Z6)
  pyruvate + ATP = phosphoenolpyruvate + ADP + H(+) [RHEA:18157]
